Tetrahydrofolate interconversion in Sphingobacterium alkalisoli

Class: One-carbon metabolism. Proteins placed by automatic annotation (unreviewed entries).

Member: glycine hydroxymethyltransferase (EC 2.1.2.1). Genes: glyA (FAZ19_04980, A0A4U0HD88)
  (6R)-5,10-methylene-5,6,7,8-tetrahydrofolate + glycine + H2O = (6S)-5,6,7,8-tetrahydrofolate + L-serine [RHEA:15481]
Member: methylenetetrahydrofolate reductase (NADH) (EC 1.5.1.54); methylenetetrahydrofolate reductase [NAD(P)H] (EC 1.5.1.20). Genes: metF (FAZ19_02155, A0A4U0H8L0)
  (6S)-5-methyl-5,6,7,8-tetrahydrofolate + NAD(+) = (6R)-5,10-methylene-5,6,7,8-tetrahydrofolate + NADH + H(+) [RHEA:19821]
Member: methenyltetrahydrofolate cyclohydrolase (EC 3.5.4.9); methylenetetrahydrofolate dehydrogenase (NADP(+)) (EC 1.5.1.5). Genes: folD (FAZ19_10940, A0A4U0H203)
  (6R)-5,10-methenyltetrahydrofolate + H2O = (6R)-10-formyltetrahydrofolate + H(+) [RHEA:23700]
  (6R)-5,10-methylene-5,6,7,8-tetrahydrofolate + NADP(+) = (6R)-5,10-methenyltetrahydrofolate + NADPH [RHEA:22812]
